# Meiosis - yeast - Saccharomyces cerevisiae (budding yeast)
KEGG pathway sce04113
Organism: Saccharomyces cerevisiae (budding yeast) (Eukaryotes > Fungi > Ascomycetes > Saccharomycetes)
Class: Cellular Processes > Cell growth and death

During meiosis, a single round of DNA replication is followed by two rounds of chromosome segregation, called meiosis I and meiosis II. At meiosis I, one pair of sister chromatids recombines with, then segregates from, its homologous pair, while the sister chromatids segregate from each other at meoisis II. In yeast, the switch to enter growth phase or meiosis phase is controlled by nutritional signals. At the onset of meiosis, nutritional signaling pathways converge on transcriptional regulation of Ime1. Ime1 is a transcriptional activator to promote expression of early meiosis-specific genes required for pre-meiotic DNA replication and meiotic recombination. Two of the early meiosis-specific genes, a transcriptional activator, Ndt80, and a CDK2 homolog, Ime2, are required for the transcription of middle meiosis-specific genes, which includes B-type cyclin genes and genes involved in spore wall formation. Polo-like kinase Cdc5, whose expression is activated by Ndt80, is required for the critical step in meiotic progression. Cdc5 regulates sister-kinetochore co-orientation by promoting the localization of Mam1 and Lrs4, components of the co-orientation complex, to kinetochores. Cdc5 also phosphorylates the meiotic cohesin subunit Rec8, which is essential for its cleavage and removal by separase. Moreover, Cdc5 promotes the release of protein phosphatase Cdc14 from the nuclezus, which is required for anaphase I spindle disassembly and exit from meiosis I. The centromeric protein Sgo1 is a key regulator of meiotic chromosome segregation. Sgo1 with PP2A may protect pericentromeric but not arm cohesion of sister chromatids during meiosis I. Sgo1 then disappears at meiosis II to allow sister chromatids to separate.

Interactions and regulation:
  Key: -> activation, -| inhibition, => induced expression, =| repressed expression, --- binding, -+- dissociation, ..> indirect effect, -/- lost interaction, ... state change.
  D-Glucose is linked to the complex of GPR1 + GPA2 (relation type not given)
  the complex of GPR1 + GPA2 -> CYR1
  RAS2/RAS1 -> CYR1
  PPZ2 group (PPZ2, GLC7, PPZ1, PPQ1) -| RED1 (phosphorylation, indirect effect)
  the complex of RED1 + HOP1 -> SUM1 (indirect effect)
  the complex of RED1 + HOP1 -| SWE1 (phosphorylation, indirect effect)
  SUM1 =| NDT80; GIP1; SPS1; SPS4; SPR3
  NDT80 => GIP1; SPS1; SPS4; SPR3; CLB1; CLB3/CLB4; CDC5
  CDC5 -| REC8 (phosphorylation)
  CDC5 -> MAM1; LRS4; CDC14 (indirect effect)
  CDC14 -> the complex of CDC28 + CLB1 (indirect effect)
  the complex of CDC28 + CLB1 -| AMA1 (phosphorylation)
  MAM1 --- LRS4
  SWE1 -| CDC28 (phosphorylation)
  MEK1 -> RED1 (phosphorylation)
  the complex of DDC1 + MEC3 + RAD17 --- RAD24
  the complex of DDC1 + MEC3 + RAD17 -> MEC1
  MEC1 -> RED1; RAD9; CHK1; RAD53 (phosphorylation)
  RAD53 -> CDC5 (phosphorylation)
  RAD9 -> RAD53
  RAD9 -> CHK1 (indirect effect)
  CHK1 -> PDS1 (phosphorylation)
  PDS1 -| ESP1
  ESP1 -| the complex of SMC3 + SMC1 + REC8 + IRR1; CDC14
  RAD24 -> MEC1
  the complex of MAD2 + MAD1 -| the complex of CDC27 group (CDC27, APC11, APC4, SWM1, CDC26, DOC1, CDC23, CDC16, APC9, APC2, APC1, APC5) + CDC20
  the complex of CDC27 group + CDC20 -| PDS1 (ubiquitination)
  ESP1 -| the complex of SMC3 + SMC1 + REC8 + IRR1
  BUB1 -> SGO1 (indirect effect)
  SGO1 --- the complex of RTS1 + TPD3/PPH21/PPH22
  the complex of RTS1 + TPD3/PPH21/PPH22 -> REC8 (indirect effect)
  MND2 -| the complex of CDC27 group + AMA1
  the complex of CDC27 group + AMA1 -| PDS1; SSP1 (ubiquitination)
  the complex of CDC28 + CLN3 -> the complex of SWI6 + SWI4 (phosphorylation)
  the complex of SWI6 + SWI4 => CLN2
  CLN2 -| IME1 (indirect effect)
  IME1 => IME2; NDT80; SPO11; DMC1; ZIP1
  IME2 -> SIC1; NDT80 (phosphorylation)
  IME2 -| SUM1 (phosphorylation)
  SIC1 -| the complex of CDC28 + CLB6/CLB5
  the complex of CDC28 + CLB6/CLB5 -> CDC6 (phosphorylation)
  CDC6 --- ORC2 group (ORC2, ORC6, ORC3, ORC1, ORC5, ORC4)
  ORC2 group --- MCM2 group (MCM2, MCM7, MCM3, MCM6, MCM5, MCM4)
  MCM2 group --- TAH11
  TAH11 --- CDC6
  HMRA1 -| RME1
  RME1 =| IME1
  RME1 => CLN2
  HMLALPHA2/MATALPHA2/HMRA2 -| RME1
  SWI6 -| IME1 (indirect effect)
  TPK1/TPK3/TPK2 -| MSN4/MSN2 (phosphorylation)
  TPK1/TPK3/TPK2 -> SOK2 (phosphorylation)
  MSN4/MSN2 => IME1
  SOK2 =| IME1
  TPK1/TPK3/TPK2 -| RIM15 (phosphorylation)
  RIM15 -> UME6 (phosphorylation)
  UME6 =| IME2
  RIM11 -> UME6 (phosphorylation)
  CDC45 --- MCM2 group
  the complex of CDC7 + DBF4 -> MCM2 group (phosphorylation)

Genes:
  TPD3 (YAL016W): protein phosphatase 2A structural subunit TPD3 [K03456]
  CLN3 (YAL040C): cyclin CLN3 [K06646]
  CDC15 (YAR019C): serine/threonine protein kinase CDC15 [K06683; EC 2.7.11.1]
  MCM2 (YBL023C): MCM DNA helicase complex subunit MCM2 [K02540; EC 5.6.2.3]
  CDC27 (YBL084C): anaphase promoting complex subunit CDC27 [K03350]
  GIP1 (YBR045C): protein phosphatase regulator GIP1 [K12770]
  ORC2 (YBR060C): origin recognition complex subunit 2 [K02604]
  MEC1 (YBR136W): protein kinase MEC1 [K02543]
  CDC28 (YBR160W): cyclin-dependent serine/threonine-protein kinase CDC28 [K04563; EC 2.7.11.22]
  MCM7 (YBR202W): mini-chromosome maintenance complex protein 7 [K02210; EC 5.6.2.3]
  CHK1 (YBR274W): serine/threonine protein kinase CHK1 [K02216; EC 2.7.11.1]
  HMLALPHA2 (YCL067C): homeodomain mating type protein alpha2 [K09359]
  MATALPHA2 (YCR039C): homeodomain mating type protein alpha2 [K09359]
  HMRA2 (YCR096C): homeodomain mating type protein A2 [K09359]
  HMRA1 (YCR097W): Hmra1p [K09358]
  APC11 (YDL008W): anaphase promoting complex subunit 11 [K03358]
  CDC7 (YDL017W): serine/threonine protein kinase CDC7 [K02214; EC 2.7.11.1]
  GPR1 (YDL035C): Gpr1p [K12762]
  MRK1 (YDL079C): putative serine/threonine protein kinase MRK1 [K08282; EC 2.7.11.1]
  PPH21 (YDL134C): phosphoprotein phosphatase 2A catalytic subunit PPH21 [K04382; EC 3.1.3.16]
  RGT2 (YDL138W): glucose sensor [K08139]
  CLB3 (YDL155W): B-type cyclin CLB3 [K06659]
  PPH22 (YDL188C): phosphoprotein phosphatase 2A catalytic subunit PPH22 [K04382; EC 3.1.3.16]
  SNF3 (YDL194W): glucose sensor [K08139]
  HXT15 (YDL245C): hexose transporter HXT15 [K08139]
  DBF4 (YDR052C): protein serine/threonine kinase activating protein DBF4 [K02309]
  PDS1 (YDR113C): securin [K02627]
  APC4 (YDR118W): anaphase promoting complex subunit 4 [K03351]
  UME6 (YDR207C): DNA-binding transcriptional regulator UME6 [K09243]
  RAD9 (YDR217C): chromatin-binding protein RAD9 [K06661]
  SWM1 (YDR260C): Swm1p [K12416]
  ZIP1 (YDR285W): Zip1p [K12768]
  SUM1 (YDR310C): Sum1p [K12779]
  HXT7 (YDR342C): hexose transporter HXT7 [K08139]
  HXT6 (YDR343C): hexose transporter HXT6 [K08139]
  HXT3 (YDR345C): hexose transporter HXT3 [K08139]
  PPZ2 (YDR436W): salt homeostasis regulator [K06269; EC 3.1.3.16]
  LRS4 (YDR439W): Lrs4p [K12775]
  SNF1 (YDR477W): AMP-activated serine/threonine-protein kinase catalytic subunit SNF1 [K12761; EC 2.7.11.1]
  SPS1 (YDR523C): putative serine/threonine protein kinase SPS1 [K12771; EC 2.7.11.1]
  MCM3 (YEL032W): MCM DNA helicase complex subunit MCM3 [K02541; EC 5.6.2.3]
  HXT13 (YEL069C): hexose transporter HXT13 [K08139]
  GPA2 (YER020W): guanine nucleotide-binding protein subunit alpha [K04630]
  MAM1 (YER106W): Mam1p [K12774]
  SWI4 (YER111C): SBF complex DNA-binding subunit SWI4 [K06649]
  GLC7 (YER133W): type 1 serine/threonine-protein phosphatase catalytic subunit GLC7 [K06269; EC 3.1.3.16]
  RAD24 (YER173W): Rad24p [K06662]
  DMC1 (YER179W): recombinase DMC1 [K10872]
  SMC1 (YFL008W): cohesin subunit SMC1 [K06636]
  HXT10 (YFL011W): hexose transporter HXT10 [K08139]
  RIM15 (YFL033C): protein kinase RIM15 [K12767; EC 2.7.11.36]
  CDC14 (YFR028C): phosphoprotein phosphatase CDC14 [K06639; EC 3.1.3.16, 3.1.3.48]
  CDC26 (YFR036W): anaphase promoting complex subunit CDC26 [K03359]
  MAD1 (YGL086W): coiled-coil domain-containing protein MAD1 [K06679]
  CDC20 (YGL116W): ubiquitin-protein transferase activating protein CDC20 [K03363]
  MCM6 (YGL201C): MCM DNA helicase complex subunit MCM6 [K02542; EC 5.6.2.3]
  DOC1 (YGL240W): anaphase promoting complex subunit DOC1 [K03357]
  RME1 (YGR044C): Rme1p [K09235]
  SPR3 (YGR059W): septin SPR3 [K12773]
  ESP1 (YGR098C): separase [K02365; EC 3.4.22.49]
  CLB1 (YGR108W): B-type cyclin CLB1 [K02220]
  CLB6 (YGR109C): B-type cyclin CLB6 [K06651]
  BUB1 (YGR188C): protein kinase BUB1 [K02178; EC 2.7.11.1]
  AMA1 (YGR225W): Ama1p [K12782]
  SPO11 (YHL022C): DNA topoisomerase (ATP-hydrolyzing) [K10878]
  HXT4 (YHR092C): hexose transporter HXT4 [K08139]
  HXT1 (YHR094C): hexose transporter HXT1 [K08139]
  HXT5 (YHR096C): hexose transporter HXT5 [K08139]
  ORC6 (YHR118C): origin recognition complex subunit 6 [K02608]
  NDT80 (YHR124W): transcription factor NDT80 [K12769]
  SPO12 (YHR152W): Spo12p [K12576]
  CDC23 (YHR166C): anaphase promoting complex subunit CDC23 [K03355]
  SSP1 (YHR184W): Ssp1p [K12783]
  IRR1 (YIL026C): Irr1p [K06671]
  HOP1 (YIL072W): Hop1p [K12778]
  MND2 (YIR025W): Mnd2p [K12781]
  CYR1 (YJL005W): adenylate cyclase [K01768; EC 4.6.1.1]
  MAD2 (YJL030W): spindle checkpoint protein MAD2 [K02537]
  SMC3 (YJL074C): cohesin subunit SMC3 [K06669]
  IME2 (YJL106W): protein kinase IME2 [K12765; EC 2.7.11.1]
  TPK1 (YJL164C): cAMP-dependent protein kinase catalytic subunit TPK1 [K04345; EC 2.7.11.11]
  SWE1 (YJL187C): tyrosine protein kinase SWE1 [K03114; EC 2.7.11.1]
  CDC6 (YJL194W): AAA family ATPase CDC6 [K02213]
  HXT8 (YJL214W): hexose transporter HXT8 [K08139]
  HXT9 (YJL219W): hexose transporter HXT9 [K08139]
  TAH11 (YJR046W): Tah11p [K12414]
  TOR1 (YJR066W): phosphatidylinositol kinase-related protein kinase TOR1 [K07203; EC 2.7.11.1]
  IME1 (YJR094C): transcription factor IME1 [K12764]
  HXT16 (YJR158W): hexose transporter HXT16 [K08139]
  CDC16 (YKL022C): anaphase promoting complex subunit CDC16 [K03353]
  MSN4 (YKL062W): stress-responsive transcriptional activator MSN4 [K09468]
  TPK3 (YKL166C): cAMP-dependent protein kinase catalytic subunit TPK3 [K04345; EC 2.7.11.11]
  TOR2 (YKL203C): phosphatidylinositol kinase-related protein kinase TOR2 [K07203; EC 2.7.11.1]
  ORC3 (YLL004W): origin recognition complex subunit 3 [K02605]
  SIC1 (YLR079W): cyclin-dependent protein serine/threonine kinase inhibiting protein SIC1 [K03085]
  GAL2 (YLR081W): galactose permease GAL2 [K08139]
  APC9 (YLR102C): anaphase promoting complex subunit 9 [K03356]
  CDC45 (YLR103C): DNA replication initiation factor CDC45 [K06628]
  APC2 (YLR127C): anaphase promoting complex subunit 2 [K03349]
  SWI6 (YLR182W): transcriptional regulator SWI6 [K06648]
  CLB4 (YLR210W): B-type cyclin CLB4 [K06659]
  RED1 (YLR263W): Red1p [K12777]
  MCM5 (YLR274W): MCM DNA helicase complex subunit MCM5 [K02209; EC 5.6.2.3]
  MEC3 (YLR288C): Mec3p [K02544]
  PPZ1 (YML016C): salt homeostasis regulator [K06269; EC 3.1.3.16]
  ORC1 (YML065W): origin recognition complex subunit 1 [K02603]
  CDC5 (YMR001C): polo kinase CDC5 [K06660; EC 2.7.11.21]
  HXT2 (YMR011W): hexose transporter HXT2 [K08139]
  SOK2 (YMR016C): Sok2p [K12763]
  MSN2 (YMR037C): stress-responsive transcriptional activator MSN2 [K09468]
  RIM11 (YMR139W): serine/threonine protein kinase RIM11 [K12766; EC 2.7.11.1]
  RAS2 (YNL098C): Ras family GTPase RAS2 [K07827]
  APC1 (YNL172W): anaphase promoting complex subunit 1 [K03348]
  ORC5 (YNL261W): origin recognition complex subunit 5 [K02607]
  HXT14 (YNL318C): Hxt14p [K08139]
  HXT17 (YNR072W): hexose transporter HXT17 [K08139]
  HXT11 (YOL156W): hexose transporter HXT11 [K08139]
  RTS1 (YOR014W): protein phosphatase 2A regulatory subunit RTS1 [K11584]
  SGO1 (YOR073W): Sgo1p [K11582]
  RAS1 (YOR101W): Ras family GTPase RAS1 [K07827]
  SLK19 (YOR195W): Slk19p [K12575]
  APC5 (YOR249C): anaphase promoting complex subunit 5 [K03352]
  SPS4 (YOR313C): Sps4p [K12772]
  MEK1 (YOR351C): serine/threonine protein kinase MEK1 [K12776; EC 2.7.11.1]
  RAD17 (YOR368W): Rad17p [K02830; EC 3.1.11.2]
  RAD53 (YPL153C): serine/threonine/tyrosine protein kinase RAD53 [K02831; EC 2.7.11.-]
  PPQ1 (YPL179W): protein-serine/threonine phosphatase [K06269; EC 3.1.3.16]
  DDC1 (YPL194W): Ddc1p [K06663]
  TPK2 (YPL203W): cAMP-dependent protein kinase catalytic subunit TPK2 [K04345; EC 2.7.11.11]
  CLN2 (YPL256C): cyclin CLN2 [K06650]
  REC8 (YPR007C): Rec8p [K12780]
  MCM4 (YPR019W): MCM DNA helicase complex subunit MCM4 [K02212; EC 5.6.2.3]
  CLB5 (YPR120C): B-type cyclin CLB5 [K06651]
  ORC4 (YPR162C): origin recognition complex subunit 4 [K02606]

Compounds on the reference map, across all species:
D-Glucose; HCO3-; 3',5'-Cyclic AMP

Related pathways:
  Cell cycle - yeast; Ubiquitin mediated proteolysis

References:
  Honigberg SM and Purnapatre K. Signal pathway integration in the switch from the mitotic cell cycle to meiosis in yeast. J Cell Sci 116:2137-47 (2003) doi:10.1242/jcs.00460
  Kassir Y et al. Transcriptional regulation of meiosis in budding yeast. Int Rev Cytol 224:111-71 (2003) doi:10.1016/S0074-7696(05)24004-4
  Honigberg SM. Ime2p and Cdc28p: co-pilots driving meiotic development. J Cell Biochem 92:1025-33 (2004) doi:10.1002/jcb.20131
  Hochwagen A and Amon A. Checking your breaks: surveillance mechanisms of meiotic recombination. Curr Biol 16:R217-28 (2006) doi:10.1016/j.cub.2006.03.009
  Hollingsworth NM. Deconstructing meiosis one kinase at a time: polo pushes past pachytene. Genes Dev 22:2596-600 (2008) doi:10.1101/gad.1727508
  Sourirajan A and Lichten M. Polo-like kinase Cdc5 drives exit from pachytene during budding yeast meiosis. Genes Dev 22:2627-32 (2008) doi:10.1101/gad.1711408
  Roeder GS and Bailis JM. The pachytene checkpoint. Trends Genet 16:395-403 (2000) doi:10.1016/S0168-9525(00)02080-1
  Barr FA et al. Polo-like kinases and the orchestration of cell division. Nat Rev Mol Cell Biol 5:429-40 (2004) doi:10.1038/nrm1401
  Lee BH and Amon A. Polo kinase--meiotic cell cycle coordinator. Cell Cycle 2:400-2 (2003) doi:10.4161/cc.2.5.475
  Buonomo SB et al. Division of the nucleolus and its release of CDC14 during anaphase of meiosis I depends on separase, SPO12, and SLK19. Dev Cell 4:727-39 (2003) doi:10.1016/S1534-5807(03)00129-1
  Oelschlaegel T et al. The yeast APC/C subunit Mnd2 prevents premature sister chromatid separation triggered by the meiosis-specific APC/C-Ama1. Cell 120:773-88 (2005) doi:10.1016/j.cell.2005.01.032
  Dai W and Wang X. The Yin and Yang of centromeric cohesion of sister chromatids: mitotic kinases meet protein phosphatase 2A. Cell Div 1:9 (2006) doi:10.1186/1747-1028-1-9
  Clift D et al. Shugoshin prevents cohesin cleavage by PP2A(Cdc55)-dependent inhibition of separase. Genes Dev 23:766-80 (2009) doi:10.1101/gad.507509
  Pesin JA and Orr-Weaver TL. Regulation of APC/C activators in mitosis and meiosis. Annu Rev Cell Dev Biol 24:475-99 (2008) doi:10.1146/annurev.cellbio.041408.115949
  Diamond AE et al. The anaphase promoting complex targeting subunit Ama1 links meiotic exit to cytokinesis during sporulation in Saccharomyces cerevisiae. Mol Biol Cell 20:134-45 (2009) doi:10.1091/mbc.E08-06-0615
